Trichoderma velutinum TUCIM 2924 v1.0 (Triveli1)
================================================

Carbohydrate-active enzymes of this genome, by CAZy family (JGI protein ids).
Taxonomy ID: 202918
Lineage: cellular organisms; Eukaryota; Opisthokonta; Fungi; Dikarya; Ascomycota; saccharomyceta; Pezizomycotina; leotiomyceta; sordariomyceta; Sordariomycetes; Hypocreomycetidae; Hypocreales; Hypocreaceae; Trichoderma
PMID: 41775999
Glycoside Hydrolases (GH) in 291 proteins; GlycosylTransferases (GT) in 113 proteins; Polysaccharide Lyases (PL) in 8 proteins; Carbohydrate Esterases (CE) in 18 proteins; Auxiliary Activitys (AA) in 45 proteins; Carbohydrate-Binding Modules (CBM) in 65 proteins

GH1 (4): 460016; 489159; 386929; 466353
GH2 (11): 65632; 258180; 35575; 265331; 120698; 488514; 466198; 450507; 182844; 464746; 190882
GH3 (19): 455482; 461248; 430598; 481864; 447133; 109908; 488859; 433862; 488566; 434222; 479955; 88887; 479402; 433998; 487724; 485831; 469205; 485964; 470163
GH4 (1): 489157
GH5 (9): 481201; 462739; 130828; 460538; 276310; 486757; 454176; 79454; 486286
GH5+CBM1 (1): 441511
GH7+CBM1 (2): 449146; 447558
GH10 (2): 440053; 464758
GH11 (3): 483119; 462072; 453559
GH11+CBM1 (1): 111653
GH12 (3): 482556; 475123; 491137
GH13 (7): 41950; 443685; 473753; 485812; 371049; 480767; 466611
GH13+GH133 (1): 298134
GH15 (1): 491467
GH15+CBM20 (1): 260358
GH16 (19): 447951; 446849; 463110; 247537; 123083; 110847; 458496; 84718; 492490; 442518; 439296; 161572; 332973; 431161; 467611; 459457; 463652; 173139; 446919
GH17 (6): 473818; 110448; 109686; 4456; 159350; 467386
GH18 (16): 434436; 113571; 118198; 125565; 262301; 460625; 437023; 435897; 481865; 321729; 472743; 200594; 208077; 487503; 472450; 453742
GH18+CBM1 (7): 111346; 491052; 439924; 472794; 448605; 461048; 347297
GH18+CBM24+CBM24 (1): 475596
GH20 (3): 480019; 469253; 42938
GH24 (1): 59038
GH25 (1): 456069
GH26 (2): 488516; 471773
GH27 (8): 457938; 92286; 454554; 92392; 443969; 47895; 240300; 454510
GH28 (4): 454150; 490617; 487147; 488102
GH30 (5): 190688; 449175; 195324; 484659; 454559
GH31 (5): 439949; 434043; 470632; 168079; 182809
GH35 (1): 211434
GH36 (2): 64590; 451970
GH37 (2): 396781; 458012
GH38 (2): 492265; 373923
GH39 (3): 488089; 49673; 184165
GH43+CBM6 (1): 458494
GH43+CBM66 (1): 469773
GH43+CBM91 (1): 459858
GH43+CBMnc (1): 440187
GH45 (1): 438886
GH45+CBM1 (2): 454192; 229234
GH47 (8): 451655; 454655; 444186; 328093; 200950; 286706; 474554; 357180
GH49 (2): 488134; 451351
GH54+CBM42 (2): 458465; 6008
GH55 (12): 468098; 488814; 252824; 470286; 187307; 451890; 484769; 241459; 490878; 491016; 46996; 447067
GH62 (1): 461174
GH62+CBM1 (1): 454416
GH63 (1): 169069
GH64 (3): 453361; 471313; 448569
GH65+CBMnc (1): 447237
GH67 (1): 437989
GH71 (4): 490946; 489702; 368232; 31873
GH71+CBM24+CBM24 (2): 471785; 85734
GH72 (3): 456948; 446648; 422751
GH72+CBM43 (3): 63375; 470315; 241876
GH74+CBM1 (1): 60962
GH75 (5): 484464; 461684; 371140; 471060; 490433
GH76 (8): 187590; 173623; 452638; 470565; 89679; 473176; 12476; 479002
GH78 (3): 434013; 458503; 466315
GH79 (4): 468049; 475045; 253463; 471822
GH81 (1): 470488
GH81+CBM92 (1): 178207
GH88 (2): 490598; 488455
GH89 (2): 469448; 454484
GH92 (7): 467625; 443450; 477069; 493137; 473089; 479261; 483290
GH93 (2): 456386; 296035
GH95 (4): 454539; 461992; 363710; 136302
GH105 (1): 491675
GH114 (1): 152686
GH115 (1): 80924
GH125 (2): 461851; 456537
GH127 (1): 184180
GH128 (5): 234261; 29136; 479365; 454672; 441082
GH132 (2): 402558; 473375
GH142+CBM13 (1): 93281
GH152 (1): 211059
GH154 (2): 490601; 168779
GH195 (2): 471824; 485748
GHnc (15): 470724; 483742; 422073; 91679; 453389; 293061; 462609; 486588; 480762; 487185; 489495; 119414; 490613; 459465; 486544
GT1 (10): 458388; 438919; 43314; 195438; 101888; 459905; 318105; 489300; 117072; 477917
GT2 (17): 431308; 937; 484604; 254646; 1637; 206370; 471474; 470747; 427224; 432867; 452425; 430312; 436890; 407499; 489749; 450663; 462431
GT3 (1): 438695
GT4 (5): 466505; 94265; 235715; 102124; 489114
GT4+GH13 (1): 468003
GT8 (4): 470418; 483670; 360305; 452848
GT15 (5): 290387; 219400; 490551; 443313; 238887
GT17 (1): 107292
GT20 (4): 331726; 300441; 451434; 485707
GT21 (1): 178945
GT22 (4): 477584; 447701; 158640; 441779
GT24 (1): 464237
GT31 (2): 461859; 491752
GT32 (11): 449143; 293848; 492328; 67462; 480932; 463767; 493859; 204439; 408546; 360128; 205369
GT33 (1): 7252
GT34 (4): 463678; 341031; 463680; 53918
GT35 (1): 465796
GT39 (3): 444173; 39359; 97589
GT41 (1): 76522
GT48 (1): 472700
GT50 (1): 414674
GT57 (2): 482507; 492185
GT58 (1): 295599
GT59 (1): 296514
GT62 (3): 342413; 646; 421990
GT64 (2): 468096; 195255
GT66 (1): 449917
GT69 (4): 209477; 55352; 444171; 322759
GT71 (1): 447581
GT76 (1): 201086
GT90 (6): 458075; 321890; 441349; 492526; 86872; 487962
GTnc (12): 468797; 456366; 445258; 475759; 437259; 248455; 479657; 127703; 356824; 490013; 460509; 244681
PL7 (3): 458235; 434294; 491074
PL8 (1): 467306
PL20 (2): 462264; 440989
PL38 (2): 231682; 240295
CE4 (1): 479738
CE5 (5): 464755; 256968; 453341; 435624; 461170
CE5+CBM1 (1): 232975
CE8 (1): 441510
CE9 (3): 481674; 232218; 434218
CE16 (3): 430813; 435568; 487612
CEnc+CBM1 (1): 464738
AA1 (8): 231721; 491238; 110930; 449739; 371166; 432101; 448347; 459748
AA2 (1): 159635
AA3 (22): 24668; 371094; 432196; 239926; 485670; 474127; 454211; 486002; 453500; 466163; 484649; 490775; 461533; 489813; 470297; 67151; 447622; 131747; 89515; 493182; 489950; 458415
AA5 (1): 479565
AA6 (1): 458839
AA9 (2): 35789; 444864
AA9+CBM1 (1): 458497
AA11 (6): 430818; 472791; 472572; 490865; 179813; 384403
AA12 (1): 286480
AA14 (2): 436555; 142166
CBM1 (2): 458501; 493173
CBM1+CE15 (1): 484152
CBM1+GH5 (2): 157993; 442973
CBM1+GH6 (1): 442935
CBM18+CBM18+GH18 (2): 482352; 493320
CBM18+CE4 (1): 469238
CBM18+CE4+CBM18+CBM18 (1): 192360
CBM18+GH16 (1): 471858
CBM21 (1): 484253
CBM48 (1): 474361
CBM48+GH13 (1): 468940
CBM50 (2): 131455; 237535
CBM50+CBM18+GH18 (1): 489637
CBM50+CBM50+CBM18+GH18 (2): 490320; 472110
CBM50+CBM50+CBM50 (1): 487431
CBM50+CBM50+CBM50+CBM50 (2): 493637; 493316
CBM66+CBM66 (1): 472111
CBMnc (5): 439601; 482690; 218172; 454879; 493418